# Glycerol Metabolism V (Glycerophosphoserine) (SMP0526671)

Organism: Prevotella denticola DSM 20614 = JCM 13449
Category: Metabolite Pathway / Metabolic
Propagated by homology from SMP0000935

## Summary
Glycerol metabolism starts with glycerol is introduced into the cytoplasm through a glycerol channel GlpF Glycerol is then phosphorylated through an ATP mediated glycerol kinase resulting in a Glycerol 3-phosphate. This compound can also be obtained through glycerophosphoserine reacting with water through a glycerophosphoryl diester phosphodiesterase producing a benzyl alcohol, a hydrogen ion and a glycerol 3-phosphate or the campound can be introduced into the cytoplasm through a glycerol-3-phosphate:phosphate antiporter. Glycerol 3-phosphate is then metabolized into a dihydroxyacetone phosphate in both aerobic or anaerobic conditions. In anaerobic conditions the metabolism is done through the reaction of glycerol 3-phosphate with a menaquinone mediated by a glycerol-3-phosphate dehydrogenase protein complex. In aerobic conditions, the metabolism is done through the reaction of glycerol 3-phosphate with ubiquinone mediated by a glycerol-3-phosphate dehydrogenase [NAD(P]+]. Dihydroxyacetone phosphate is then introduced into the fructose metabolism by turning a dihydroxyacetone into an isomer through a triosephosphate isomerase resulting in a D-glyceraldehyde 3-phosphate which in turn reacts with a phosphate through a NAD dependent Glyceraldehyde 3-phosphate dehydrogenase resulting in a glyceric acid 1,3-biphosphate. This compound is desphosphorylated by a phosphoglycerate kinase resulting in a 3-phosphoglyceric acid.This compound in turn can either react with a 2,3-bisphosphoglycerate-independent phosphoglycerate mutase or a 2,3-bisphosphoglycerate-independent phosphoglycerate mutase resulting in a 2-phospho-D-glyceric acid. This compound interacts with an enolase resulting in a phosphoenolpyruvic acid and water. Phosphoenolpyruvic acid can react either through a AMP driven phosphoenoylpyruvate synthase or a ADP driven pyruvate kinase protein complex resulting in a pyruvic acid. Pyruvic acid reacts with CoA through a NAD driven pyruvate dehydrogenase complex resulting in a carbon dioxide and a Acetyl-CoA which gets incorporated into the TCA cycle pathway.

## Compounds and other labels in the diagram
2-Phospho-D-glyceric acid; 3-Phosphoglyceric acid; Acetyl-CoA; Adenosine diphosphate; Adenosine monophosphate; Adenosine triphosphate; Benzyl alcohol; Calcium; Carbon dioxide; Coenzyme A; D-Glyceraldehyde 3-phosphate; Dihydroxyacetone phosphate; Fructose 1,6-bisphosphate; Fructose 6-phosphate; Glyceric acid 1,3-biphosphate; Glycerol; Glycerol 3-phosphate;  glycerophosphoserine; Hydrogen Ion; Magnesium; Menaquinol 8; menaquinone-8; NAD; NADH; Phosphate; Phosphoenolpyruvic acid; Pyruvic acid; Ubiquinol-1; Ubiquinone-1; Water; β-D-Glucose 6-phosphate

## Reactions among these elements
1. NAD + Coenzyme A + Pyruvic acid => Acetyl-CoA + Carbon dioxide + NADH